Organism: Malus domestica
Source: MapMan bin assignment (PLAZA 5.0)

Genes assigned to this bin (7):
MD16G1046300, MD04G1244200, MD12G1260000, MD16G1235100, MD06G1096200, MD13G1045000, MD13G1229400

MapMan bin: Solute transport > carrier-mediated transport > manganese/calcium cation transporter (BICAT)
Identifier: 24.2.20
Parent bin: Solute transport > carrier-mediated transport
